Ectoine biosynthesis in Pythium oligandrum

Class: Amine and polyamine biosynthesis. Proteins placed by automatic annotation (unreviewed entries).

Sub-pathway: L-ectoine from L-aspartate 4-semialdehyde
Step 3 of 3: ectoine synthase (EC 4.2.1.108). Genes: Poli38472_010564 (A0A8K1FDK2)
  (2S)-4-acetamido-2-aminobutanoate = L-ectoine + H2O [RHEA:17281]
